Alpha-ribazole biosynthesis in Geodermatophilus sabuli

Class: Nucleoside biosynthesis. Proteins placed by automatic annotation (unreviewed entries).

Sub-pathway: alpha-ribazole from 5,6-dimethylbenzimidazole
Step 1 of 2: nicotinate-nucleotide--dimethylbenzimidazole phosphoribosyltransferase (EC 2.4.2.21). Genes: SAMN06893097_105121 (A0A285ED65), cobT (GCU56_21830, A0A7K3W6P6)
  5,6-dimethylbenzimidazole + nicotinate beta-D-ribonucleotide = alpha-ribazole 5'-phosphate + nicotinate + H(+) [RHEA:11196]
